IMP biosynthesis via salvage pathway in Xylanimonas allomyrinae

Class: Purine metabolism. Proteins placed by automatic annotation (unreviewed entries).

Sub-pathway: IMP from hypoxanthine
Step 1 of 1: hypoxanthine phosphoribosyltransferase (EC 2.4.2.8). Genes: hpt (ET495_10910, A0A4P6ELY0)
  GMP + diphosphate = guanine + 5-phospho-alpha-D-ribose 1-diphosphate [RHEA:25424]
  IMP + diphosphate = hypoxanthine + 5-phospho-alpha-D-ribose 1-diphosphate [RHEA:17973]
